L-serine biosynthesis in Rhizoctonia solani AG-1 IA

Class: Amino-acid biosynthesis. Proteins placed by automatic annotation (unreviewed entries).

Sub-pathway: L-serine from 3-phospho-D-glycerate
Step 2 of 3: phosphoserine transaminase (EC 2.6.1.52). Genes: AG1IA_00218 (L8X9K7)
  O-phospho-L-serine + 2-oxoglutarate = 3-phosphooxypyruvate + L-glutamate [RHEA:14329]
